NAD biosynthesis in Zobellia galactanivorans DsiJT

Genome GCF_000973105.1 (Bacteroidota); 6 of 9 orthologous groups present.

- NadC, Nicotinate-nucleotide pyrophosphorylase (COG0157; EC 2.4.2.19): ZOBGAL_RS00155 (WP_013991418.1, 285 aa)
- NadD, Nicotinate mononucleotide adenylyltransferase (COG1057; EC 2.7.7.18): ZOBGAL_RS09100 (WP_013993288.1, 194 aa)
- NadE, NAD+ synthase (COG0171; EC 6.3.1.5): ZOBGAL_RS03825 (WP_046287320.1, 262 aa)
- NadR, Nicotinamide mononucleotide adenylyltransferase (COG1056; EC 2.7.7.1): ZOBGAL_RS15340 (WP_013994582.1, 331 aa)
- PncC, Nicotinamide mononucleotide deamidase (COG1546; EC 3.5.1.42): ZOBGAL_RS02765 (WP_013991979.1, 416 aa)
- NadR3, Ribosylnicotinamide kinase (COG3172; EC 2.7.1.22): ZOBGAL_RS06400 (WP_046287377.1, 188 aa), ZOBGAL_RS15340 (WP_013994582.1, 331 aa)
Not found in this genome: NadB (COG0029), NadA (COG0379), PncB (COG1488)
